Organism: Aeromonas sobria. Proteins placed by automatic annotation (unreviewed entries).

Sub-pathway: 5-phospho-alpha-D-ribose 1-diphosphate from D-ribose 5-phosphate (route I)
Step 1 of 1: ribose-phosphate diphosphokinase (EC 2.7.6.1). Genes: prs (CJP16_15605, A0A1S2CQ03)
  D-ribose 5-phosphate + ATP = 5-phospho-alpha-D-ribose 1-diphosphate + AMP + H(+) [RHEA:15609]

Not placed at a step:
Member: phosphopentomutase (EC 5.4.2.7). Genes: deoB (CJP16_03745, A0A2N3J653)
  alpha-D-ribose 1-phosphate = D-ribose 5-phosphate [RHEA:18793]
  2-deoxy-alpha-D-ribose 1-phosphate = 2-deoxy-D-ribose 5-phosphate [RHEA:27658]

Pathway: 5-phospho-alpha-D-ribose 1-diphosphate biosynthesis (metabolic intermediate biosynthesis) in Aeromonas sobria.
